Target: DNAJC12
Organism: Homo sapiens
Evidence: text mining, prediction, high-throughput screens or automatic expansion of pathway diagrams; not curated as such by hand
Identifier: Q9UKB3
Protein name: DnaJ homolog subfamily C member 12

Text-mined or predicted regulation:
- Transcription factors without a cited paper, each regulates transcription of DNAJC12: CEBPA, CTCF, E2F1, ESR1, ETS1, FOS, FOXA1, GATA2, HNF4A, STAT1, TFAP2C [PAZAR, DoRothEA confidence D]